# Zfp764l1
Organism: Mus musculus (translated from human by orthology)
Identifier: E9PZQ8

Regulation collected from pathway and interaction resources:
- Transcription factors without a cited paper, each regulates transcription of Zfp764l1: Stat1 [KEGG, PAZAR, DoRothEA confidence A]
- Binding partners, no direction known: Ccdc85b [HPRD, SPIKE; PMID 16189514]; Krtap4-2 [HPRD, SPIKE; PMID 16189514, 17145710]; Krtap4-24 [HPRD, SPIKE; PMID 16189514, 17145710]; Krtap4-25 [HPRD, SPIKE; PMID 16189514, 17145710]; Krtap4-7 [HPRD, SPIKE; PMID 16189514, 17145710]; Mdfi [HPRD, HuRI, IntAct, SPIKE; PMID 16189514, 32296183, 17145710]; Plscr1 [HPRD, SPIKE; PMID 16189514, 17145710]; Sufu [HINT, HPRD, HuRI, IntAct, SPIKE; PMID 31403225, 33961781, 16189514, 20211142, 25416956, 31515488, 32296183, 17145710]